Carotenoid biosynthesis - Sphingomonas bisphenolicum
KEGG pathway sbin00906
Organism: Sphingomonas bisphenolicum (Prokaryotes > Bacteria > Alphaproteobacteria > Sphingomonas)
Derived from the reference map by orthology, which does not show that the pathway is active here.
Class: Metabolism > Metabolism of terpenoids and polyketides

## Lycopene biosynthesis, geranylgeranyl-PP => lycopene (module M00097, complete in this genome)
(1) Geranylgeranyl diphosphate => Prephytoene diphosphate. 2 Geranylgeranyl diphosphate <=> Diphosphate + Prephytoene diphosphate (R02065, EC 2.5.1.32). Catalysed by 15-cis-phytoene synthase: SBA_ch1_01660.
(2) Prephytoene diphosphate => 15-cis-Phytoene. Prephytoene diphosphate <=> Diphosphate + 15-cis-Phytoene (R04218, EC 2.5.1.32). Catalysed by 15-cis-phytoene synthase: SBA_ch1_01660.
(3) 15-cis-Phytoene => 15,9'-dicis-Phytofluene. Reaction R09653. No gene is listed for this step.
(4) 15,9'-dicis-Phytofluene => 9,15,9'-tricis-zeta-Carotene. Reaction R09654. No gene is listed for this step.
(5) 9,15,9'-tricis-zeta-Carotene => 9,9'-dicis-zeta-Carotene. Reaction R09655. No gene is listed for this step.
(6) 9,9'-dicis-zeta-Carotene => 7,9,9'-tricis-Neurosporene. Reaction R09656. No gene is listed for this step.
(7) 7,9,9'-tricis-Neurosporene => 7,9,7',9'-tetracis-Lycopene. Reaction R09658. No gene is listed for this step.
(8) 7,9,7',9'-tetracis-Lycopene => Lycopene. Reaction R07512. No gene is listed for this step.
(9) From the product of step 2: 15-cis-Phytoene => all-trans-Phytofluene. 15-cis-Phytoene + Acceptor <=> all-trans-Phytofluene + Reduced acceptor (R09692, EC 1.3.99.28, 1.3.99.29, 1.3.99.31). Catalysed by phytoene desaturase: crtI (SBA_ch1_01680).
(10) all-trans-Phytofluene => all-trans-zeta-Carotene. all-trans-Phytofluene + Acceptor <=> all-trans-zeta-Carotene + Reduced acceptor (R04787, EC 1.3.99.28, 1.3.99.29, 1.3.99.31). Catalysed by phytoene desaturase: crtI.
(11) all-trans-zeta-Carotene => all-trans-Neurosporene. all-trans-zeta-Carotene + Reduced acceptor + Oxygen <=> all-trans-Neurosporene + 2 H2O + Acceptor (R04798, EC 1.3.99.26, 1.3.99.28, 1.3.99.31). Catalysed by phytoene desaturase: crtI.
(12) all-trans-Neurosporene => Lycopene. all-trans-Neurosporene + Reduced acceptor + Oxygen <=> Lycopene + Acceptor + 2 H2O (R04800, EC 1.3.99.26, 1.3.99.31). Catalysed by phytoene desaturase: crtI.

## Zeaxanthin biosynthesis, lycopene => beta-carotene => zeaxanthin (module M01045, complete in this genome)
(1) Lycopene <=> gamma-Carotene (R05341, EC 5.5.1.19). Catalysed by lycopene beta-cyclase: SBA_ch1_01690.
(2) gamma-Carotene <=> beta-Carotene (R03824, EC 5.5.1.19). Catalysed by lycopene beta-cyclase: SBA_ch1_01690.
(3) beta-Carotene => beta-Cryptoxanthin. beta-Carotene + 2 Reduced ferredoxin + H+ + Oxygen <=> beta-Cryptoxanthin + 2 Oxidized ferredoxin + H2O (R07558, EC 1.14.15.24). Catalysed by beta-carotene 3-hydroxylase: SBA_ch1_11100.
(4) beta-Cryptoxanthin => Zeaxanthin. beta-Cryptoxanthin + 2 Reduced ferredoxin + H+ + Oxygen <=> Zeaxanthin + 2 Oxidized ferredoxin + H2O (R07559, EC 1.14.15.24). Catalysed by beta-carotene 3-hydroxylase: SBA_ch1_11100.

## Lutein biosynthesis, plants, lycopene => lutein (module M01040, partly present)
(1) Lycopene => delta-Carotene. Reaction R06963. No gene is listed for this step.
(2) delta-Carotene <=> alpha-Carotene (R06962, EC 5.5.1.19). Catalysed by lycopene beta-cyclase: SBA_ch1_01690.
(3) alpha-Carotene => Zeinoxanthin. alpha-Carotene + 2 Reduced ferredoxin + H+ + Oxygen <=> Zeinoxanthin + 2 Oxidized ferredoxin + H2O (R07530, EC 1.14.15.24). Catalysed by beta-carotene 3-hydroxylase: SBA_ch1_11100.
(4) Zeinoxanthin => Lutein. Reaction R07531. No gene is listed for this step.

## Further reactions
- Canthaxanthin => Phoenicoxanthin. Canthaxanthin + 2 Reduced ferredoxin + H+ + Oxygen <=> Phoenicoxanthin + 2 Oxidized ferredoxin + H2O (R07568, EC 1.14.15.24). Catalysed by beta-carotene 3-hydroxylase: SBA_ch1_11100.
- Phoenicoxanthin => Astaxanthin. Phoenicoxanthin + 2 Reduced ferredoxin + H+ + Oxygen <=> Astaxanthin + 2 Oxidized ferredoxin + H2O (R07572, EC 1.14.15.24). Catalysed by beta-carotene 3-hydroxylase: SBA_ch1_11100.
- Prephytoene diphosphate => 15-cis-Phytoene. Prephytoene diphosphate <=> all-trans-Phytoene + Diphosphate (R07270, EC 2.5.1.32). Catalysed by 15-cis-phytoene synthase: SBA_ch1_01660.
- all-trans-Neurosporene <=> beta-Zeacarotene (R04801, EC 5.5.1.19). Catalysed by lycopene beta-cyclase: SBA_ch1_01690.
- beta-Zeacarotene <=> 7,8-Dihydro-beta-carotene (R07856, EC 5.5.1.19). Catalysed by lycopene beta-cyclase: SBA_ch1_01690.
- alpha-Cryptoxanthin => Lutein. alpha-Cryptoxanthin + 2 Reduced ferredoxin + H+ + Oxygen <=> Lutein + 2 Oxidized ferredoxin + H2O (R07851, EC 1.14.15.24). Catalysed by beta-carotene 3-hydroxylase: SBA_ch1_11100.
- Echinenone => 3'-Hydroxyechinenone. Echinenone + 2 Reduced ferredoxin + H+ + Oxygen <=> 3'-Hydroxyechinenone + 2 Oxidized ferredoxin + H2O (R07561, EC 1.14.15.24). Catalysed by beta-carotene 3-hydroxylase: SBA_ch1_11100.
- 3'-Hydroxyechinenone => Adonixanthin. 3'-Hydroxyechinenone + 2 Reduced ferredoxin + H+ + Oxygen <=> Adonixanthin + 2 Oxidized ferredoxin + H2O (R07569, EC 1.14.15.24). Catalysed by beta-carotene 3-hydroxylase: SBA_ch1_11100.
- Echinenone => 3-Hydroxyechinenone. Echinenone + 2 Reduced ferredoxin + H+ + Oxygen <=> 3-Hydroxyechinenone + 2 Oxidized ferredoxin + H2O (R07562, EC 1.14.15.24). Catalysed by beta-carotene 3-hydroxylase: SBA_ch1_11100.
- 3-Hydroxyechinenone => Adonixanthin. 3-Hydroxyechinenone + 2 Reduced ferredoxin + H+ + Oxygen <=> Adonixanthin + 2 Oxidized ferredoxin + H2O (R07570, EC 1.14.15.24). Catalysed by beta-carotene 3-hydroxylase: SBA_ch1_11100.

## Compounds on the reference map, across all species
Geranylgeranyl diphosphate; trans,trans-Farnesyl diphosphate; beta-Carotene; Prephytoene diphosphate; Presqualene diphosphate; all-trans-Phytoene; all-trans-Phytofluene; 15-cis-Phytoene; all-trans-zeta-Carotene; all-trans-Neurosporene; Lycopene; alpha-Carotene; beta-Zeacarotene; gamma-Carotene; Abscisate; Zeaxanthin; Antheraxanthin; Astaxanthin; Canthaxanthin; Capsanthin; Capsorubin; delta-Carotene; Zeinoxanthin; beta-Cryptoxanthin; Echinenone; Lutein; Neoxanthin; Neurosporaxanthin; Torulene; Violaxanthin; Strigol; Phaseic acid; 9'-cis-Neoxanthin; 9-cis-Violaxanthin; Xanthoxin; Xanthoxic acid; Abscisic aldehyde; Abscisic alcohol; 8'-Hydroxyabscisate; 9,9'-dicis-zeta-Carotene; 7,9,7',9'-tetracis-Lycopene; 1'-Hydroxy-gamma-carotene; 1'-Hydroxytorulene; 1'-Hydroxy-gamma-carotene glucoside; 1'-Hydroxy-gamma-carotene glucoside ester; 3,4-Dehydrolycopene; 3,4-Dehydrorhodopin; Anhydrorhodovibrin; Rhodovibrin; Hydroxyspirilloxanthin; Spirilloxanthin; 2-Ketospirilloxanthin; 2,2'-Diketospirilloxanthin; 3,4-Dihydroanhydrorhodovibrin; 3',4'-Dihydrorhodovibrin; 3,4,3',4'-Tetrahydrospirilloxanthin; Chloroxanthin; 3,4-Dihydrospheroidene; Demethylspheroidene; Spheroidene; Hydroxyspheroidene; Spheroidenone; Hydroxyspheroidenone; Chlorobactene; Hydroxychlorobactene; Hydroxychlorobactene glucoside; Hydroxychlorobactene glucoside ester; (2'S)-Deoxymyxol 2'-(2,4-di-O-methyl-alpha-L-fucoside); (3R,2'S)-Myxol 2'-(2,4-di-O-methyl-alpha-L-fucoside); (2'S)-Deoxymyxol 2'-alpha-L-fucoside; (3R,2'S)-Myxol 2'-alpha-L-fucoside; (3S,2'S)-4-Ketomyxol 2'-alpha-L-fucoside; Isorenieratene; 3'-Hydroxyechinenone; 3-Hydroxyechinenone; Phoenicoxanthin; Adonixanthin; Zeaxanthin diglucoside; Abscisic acid glucose ester; Dihydrophaseic acid; alpha-Cryptoxanthin; Thermocryptoxanthin; Thermozeaxanthin; Thermobiszeaxanthin; 4,4'-Diapophytoene; 4,4'-Diaponeurosporene; 4,4'-Diaponeurosporenic acid; Glucosyl-4,4'-diaponeurosporenoate; Staphyloxanthin; Rhodopinal; Rhodopinal glucoside; (2S,2'S)-Oscillol; (2S,2'S)-Oscillol 2,2'-di(alpha-L-fucoside); epsilon-Carotene; R.g.-Keto I; R.g.-Keto III; Thiothece-474; Okenone; Caloxanthin; Nostoxanthin; 7,8-Dihydro-beta-carotene; beta-Isorenieratene; Astaxanthin diester; Strigolactone ABC-rings; 5-Deoxystrigol; 7,9,9'-tricis-Neurosporene; 9,15,9'-tricis-zeta-Carotene; 15,9'-dicis-Phytofluene; 1-Hydroxy-1,2-dihydrolycopene; 4,4'-Diapolycopene; 4,4'-Diapolycopenedial; 4'-Apo-beta,psi-caroten-4'-al; 9-cis-beta-Carotene; 9-cis-10'-Apo-beta-carotenal; Carlactone; 4,4'-Diapolycopene-4,4'-dioate; Dihydroisopentenyldehydrorhodopin; Isopentenyldehydrorhodopin; Dihydrobisanhydrobacterioruberin; 1'-Hydroxy-1',2'-dihydro-beta,psi-caroten-4'-one; Bisanhydrobacterioruberin; Monoanhydrobacterioruberin; Bacterioruberin

## Modules complete in this genome
- Lycopene biosynthesis, geranylgeranyl-PP => lycopene (M00097)
- Zeaxanthin biosynthesis, lycopene => beta-carotene => zeaxanthin (M01045)

## Related pathways
- Terpenoid backbone biosynthesis
